Pathway: Propanoate metabolism - Pseudolactococcus raffinolactis
KEGG pathway lrn00640
Organism: Pseudolactococcus raffinolactis (Prokaryotes > Bacteria > Bacilli > Pseudolactococcus)
Projected from a reference pathway through KEGG orthologs, so not all of it need apply to this organism.
Class: Metabolism > Carbohydrate metabolism

## Reactions
Propanoyl phosphate <=> Propanoyl-CoA. Propanoyl-CoA + Orthophosphate <=> Propanoyl phosphate + CoA (R00921, EC 2.3.1.8). Catalysed by phosphate acetyltransferase: pta (CMV25_09185).
2-Oxobutanoate <=> Propanoyl-CoA. 2-Oxobutanoate + CoA <=> Propanoyl-CoA + Formate (R06987, EC 2.3.1.54). Catalysed by formate C-acetyltransferase: pflB (CMV25_02705).
Enzyme N6-(dihydrolipoyl)lysine => Enzyme N6-(lipoyl)lysine. Enzyme N6-(dihydrolipoyl)lysine + NAD+ <=> Enzyme N6-(lipoyl)lysine + NADH + H+ (R07618, EC 1.8.1.4). Catalysed by dihydrolipoyl dehydrogenase: lpdA (CMV25_01675).
Propanoate <=> Propanoyl phosphate. ATP + Propanoate <=> ADP + Propanoyl phosphate (R01353, EC 2.7.2.1). Catalysed by acetate kinase: CMV25_03255.
beta-Alanine <=> 3-Oxopropanoate. beta-Alanine + 2-Oxoglutarate <=> 3-Oxopropanoate + L-Glutamate (R00908, EC 2.6.1.19). Catalysed by 4-aminobutyrate aminotransferase: CMV25_03405.
Acetyl-CoA => Malonyl-CoA. ATP + Acetyl-CoA + HCO3- <=> ADP + Orthophosphate + Malonyl-CoA (R00742, EC 6.4.1.2). Catalysed by acetyl-CoA carboxylase, biotin carboxylase subunit: accC (CMV25_01615); acetyl-CoA carboxylase carboxyl transferase subunit alpha: CMV25_01605; acetyl-CoA carboxylase carboxyl transferase subunit beta: CMV25_01610; acetyl-CoA carboxylase biotin carboxyl carrier protein: accB (CMV25_01625).
2-Hydroxybutanoic acid <=> 2-Oxobutanoate. 2-Hydroxybutanoic acid + NAD+ <=> 2-Oxobutanoate + NADH + H+ (R01000, EC 1.1.1.27). Catalysed by L-lactate dehydrogenase: CMV25_00145, CMV25_07125.
